A KEGG organism pathway
Organism: Roseibium porphyridii (Prokaryotes > Bacteria > Alphaproteobacteria > Roseibium)
The steps and any description are KEGG's general ones. This genome's genes are matched to them by orthology.

Reaction sequence 1:
1) UDP-glucose => UDP-glucuronate. UDP-glucose + H2O + 2 NAD+ <=> UDP-glucuronate + 2 NADH + 2 H+ (R00286, EC 1.1.1.22). Catalysed by UDPglucose 6-dehydrogenase: K1718_21270.
2) UDP-glucuronate <=> UDP-D-galacturonate (R01385, EC 5.1.3.6). Catalysed by UDP-glucuronate 4-epimerase: K1718_20200.

Further reactions:
L-Gulonate <=> L-Gulono-1,4-lactone. L-Gulono-1,4-lactone + H2O <=> L-Gulonate (R02933, EC 3.1.1.17). Catalysed by gluconolactonase: K1718_06900, K1718_20955, K1718_25640.
L-Galactose => L-Galactono-1,4-lactone. L-Galactose + NAD+ <=> L-Galactono-1,4-lactone + NADH + H+ (R07675, EC 1.1.1.122). Catalysed by D-threo-aldose 1-dehydrogenase: K1718_07135, K1718_19580.
D-Glucuronolactone <=> D-Glucarate. D-Glucuronolactone + NAD+ + 2 H2O <=> D-Glucarate + NADH + H+ (R02957, EC 1.2.1.3). Catalysed by aldehyde dehydrogenase (NAD+): K1718_11675, K1718_19265, K1718_21895.
2,5-Dioxopentanoate <=> 2-Oxoglutarate. 2,5-Dioxopentanoate + NADP+ + H2O <=> 2-Oxoglutarate + NADPH + H+ (R00264, EC 1.2.1.26, 1.2.1.3). Catalysed by aldehyde dehydrogenase (NAD+): K1718_11675, K1718_19265, K1718_21895; 2,5-dioxopentanoate dehydrogenase: K1718_20805, K1718_24135.
D-Galactaro-1,4-lactone <=> 5-Dehydro-4-deoxy-D-glucarate (R10847, EC 5.5.1.27). Catalysed by D-galactarolactone cycloisomerase: K1718_07710.
L-Arabinonate <=> 2-Dehydro-3-deoxy-L-arabinonate. L-Arabinonate <=> 2-Dehydro-3-deoxy-L-arabinonate + H2O (R02522, EC 4.2.1.25). Catalysed by L-arabonate dehydrase: araD (K1718_20815).

The pathway described above: Ascorbate and aldarate metabolism - Roseibium porphyridii
KEGG pathway rpop00053
Class: Metabolism > Carbohydrate metabolism

Modules complete in this genome:
UDP-GlcA/GalA biosynthesis, UDP-Glc => UDP-GlcA => UDP-GalA (M00999)
